AMP biosynthesis via salvage pathway in Clostridium frigidicarnis

Class: Purine metabolism. Proteins placed by automatic annotation (unreviewed entries).

Sub-pathway: AMP from ADP
Step 1 of 1: adenylate kinase (EC 2.7.4.3). Genes: adk (SAMN04488528_101724, A0A1I0Z686)
  AMP + ATP = 2 ADP [RHEA:12973]

Sub-pathway: AMP from adenine
Step 1 of 1: adenine phosphoribosyltransferase (EC 2.4.2.7). Genes: apt (SAMN04488528_1002141, A0A1I0VKU7)
  AMP + diphosphate = 5-phospho-alpha-D-ribose 1-diphosphate + adenine [RHEA:16609]
